A KEGG organism pathway
Organism: Pajaroellobacter abortibovis (Prokaryotes > Bacteria > Myxococcota > Pajaroellobacter)
Genes are placed on KEGG's reference pathway by orthology. The organism may not use every step.

Reaction sequence 1 (genes listed for only part of it)
1. D-Erythrose 4-phosphate <=> 4-Phospho-D-erythronate. Reaction R01825. No gene is listed for this step.
2. 4-Phospho-D-erythronate <=> 2-Oxo-3-hydroxy-4-phosphobutanoate. Reaction R04210. No gene is listed for this step.
3. 2-Oxo-3-hydroxy-4-phosphobutanoate <=> O-Phospho-4-hydroxy-L-threonine. O-Phospho-4-hydroxy-L-threonine + 2-Oxoglutarate <=> 2-Oxo-3-hydroxy-4-phosphobutanoate + L-Glutamate (R05085, EC 2.6.1.52). Catalysed by phosphoserine aminotransferase: BCY86_05820.
4. O-Phospho-4-hydroxy-L-threonine => 2-Amino-3-oxo-4-phosphonooxybutyrate. O-Phospho-4-hydroxy-L-threonine + NAD+ <=> 2-Amino-3-oxo-4-phosphonooxybutyrate + NADH + H+ (R05681, EC 1.1.1.262). Catalysed by 4-hydroxythreonine-4-phosphate dehydrogenase: BCY86_03665.
5. 2-Amino-3-oxo-4-phosphonooxybutyrate => 3-Amino-2-oxopropyl phosphate. 2-Amino-3-oxo-4-phosphonooxybutyrate <=> 3-Amino-2-oxopropyl phosphate + CO2 (R07406, EC 1.1.1.262). Catalysed by 4-hydroxythreonine-4-phosphate dehydrogenase: BCY86_03665.
6. 3-Amino-2-oxopropyl phosphate => Pyridoxine phosphate. 3-Amino-2-oxopropyl phosphate + 1-Deoxy-D-xylulose 5-phosphate <=> Pyridoxine phosphate + Orthophosphate + 2 H2O (R05838, EC 2.6.99.2). Catalysed by pyridoxine 5-phosphate synthase: BCY86_08785.
7. Pyridoxine phosphate => Pyridoxal phosphate. Pyridoxine phosphate + Oxygen <=> Hydrogen peroxide + Pyridoxal phosphate (R00278, EC 1.4.3.5). Catalysed by pyridoxamine 5'-phosphate oxidase: BCY86_04145.

Further reactions
- Pyridoxine <=> Pyridoxal. Pyridoxine + Oxygen <=> Pyridoxal + Hydrogen peroxide (R01711, EC 1.4.3.5). Catalysed by pyridoxamine 5'-phosphate oxidase: BCY86_04145.
- Pyridoxamine phosphate => Pyridoxal phosphate. Pyridoxamine phosphate + H2O + Oxygen <=> Pyridoxal phosphate + Ammonia + Hydrogen peroxide (R00277, EC 1.4.3.5). Catalysed by pyridoxamine 5'-phosphate oxidase: BCY86_04145.
- Pyridoxamine <=> Pyridoxal. Pyridoxamine + H2O + Oxygen <=> Pyridoxal + Ammonia + Hydrogen peroxide (R01710, EC 1.4.3.5). Catalysed by pyridoxamine 5'-phosphate oxidase: BCY86_04145.

Name of this pathway: Vitamin B6 metabolism - Pajaroellobacter abortibovis
KEGG pathway pabo00750
Class: Metabolism > Metabolism of cofactors and vitamins
